Glycerophospholipid metabolism in Pseudomonas jessenii

Class: Membrane lipid metabolism. Proteins placed by automatic annotation (unreviewed entries).

Member: glycerol-3-phosphate dehydrogenase [NAD(P)(+)] (EC 1.1.1.94); glycerol-3-phosphate dehydrogenase (NAD(+)) (EC 1.1.1.8). Genes: gpsA (SAMN04490187_5693, A0A1H4VAG7), gpsA (FHG55_15620, A0A5C4KWA1)
  sn-glycerol 3-phosphate + NAD(+) = dihydroxyacetone phosphate + NADH + H(+) [RHEA:11092]
  sn-glycerol 3-phosphate + NADP(+) = dihydroxyacetone phosphate + NADPH + H(+) [RHEA:11096]
